AGORA2 Leuconostoc pseudomesenteroides ERR2221296: Valine, leucine, and isoleucine metabolism
Organism: Leuconostoc pseudomesenteroides ERR2221296
13 reactions and 8 genes.
Reactions are grouped by the subsystem they have in other AGORA2 strains.

- (S)-2-Acetolactate + Thiamine diphosphate ⇌ Hydroxy ethyl Thiamin diphosphate + Pyruvate in the cytoplasm. 2-Acetolactate pyruvate-lyase (carboxylating) (EC 2.2.1.6), encoded by ERR2221296.contigs.RAST.CDS.1992.
- H+ + Pyruvate + Thiamine diphosphate → CO2 + Hydroxy ethyl Thiamin diphosphate in the cytoplasm. pyruvatethiamin diphosphate acetaldehydetransferase (EC 2.2.1.6), encoded by ERR2221296.contigs.RAST.CDS.1992 or (ERR2221296.contigs.RAST.CDS.1301 and unknown gene).
- 3-hydroxy-2-methylpropanoate + NAD+ → 2-methyl-3-oxopropanoate + H+ + NADH in the cytoplasm. 3 hydroxyisobutyrate dehydrogenase (EC 1.1.1.31), encoded by ERR2221296.contigs.RAST.CDS.541.
- 2-Oxoglutarate + L-isoleucine ⇌ 3-methyl-2-oxopentanoate + L-glutamate in the cytoplasm. Isoleucine Transaminase (EC 2.6.1.42), encoded by ERR2221296.contigs.RAST.CDS.960.
- 3-methyl-2-oxopentanoate + CoA + NAD+ → 2-methylbutanoyl-CoA(4-) + CO2 + NADH in the cytoplasm. 2-oxoisovalerate dehydrogenase (acylating; 3-methyl-2-oxopentanoate) (EC 1.2.1.25), no gene assigned.
- 2-Oxoglutarate + L-leucine ⇌ 4-methyl-2-oxopentanoate + L-glutamate in the cytoplasm. Leucine Transaminase (EC 2.6.1.42, 2.6.1.6, 2.6.1.67), encoded by ERR2221296.contigs.RAST.CDS.960.
- 4-methyl-2-oxopentanoate + CoA + NAD+ ⇌ CO2 + Isovaleryl-CoA + NADH in the cytoplasm. 2-oxoisovalerate dehydrogenase (acylating; 4-methyl-2-oxopentaoate) (EC 1.2.1.25), no gene assigned.
- 2-Oxoglutarate + L-valine ⇌ 3-methyl-2-oxobutanoate + L-glutamate in the cytoplasm. Valine Transaminase (EC 2.6.1.42, 2.6.1.6), encoded by ERR2221296.contigs.RAST.CDS.960.
- 3-Carboxy-3-hydroxy-4-methylpentanoate + CoA + H+ ⇌ 3-methyl-2-oxobutanoate + Acetyl-CoA + H2O in the cytoplasm. 3-methyl-2-oxobutanoate synthase (EC 2.3.3.13, 4.1.3.12), encoded by ERR2221296.contigs.RAST.CDS.1976.
- 3-Carboxy-2-hydroxy-4-methylpentanoate + NAD+ ⇌ 3-Carboxy-4-methyl-2-oxopentanoate + H+ + NADH in the cytoplasm. 3-isopropylmalate dehydrogenase (EC 1.1.1.85), encoded by ERR2221296.contigs.RAST.CDS.1977.
- 3-Carboxy-2-hydroxy-4-methylpentanoate ⇌ 2-Isopropylmaleate + H2O in the cytoplasm. 3-isopropylmalate dehydratase (EC 4.2.1.33), encoded by ERR2221296.contigs.RAST.CDS.1979 or ERR2221296.contigs.RAST.CDS.1978 or (ERR2221296.contigs.RAST.CDS.1979 and ERR2221296.contigs.RAST.CDS.1978).
- 2-Isopropylmaleate + H2O ⇌ 3-Carboxy-3-hydroxy-4-methylpentanoate in the cytoplasm. 2-isopropylmalate hydratase (EC 4.2.1.33), encoded by ERR2221296.contigs.RAST.CDS.1979 or ERR2221296.contigs.RAST.CDS.1978 or (ERR2221296.contigs.RAST.CDS.1978 and ERR2221296.contigs.RAST.CDS.1979).
- S-Acetyldihydrolipoamide + Thiamine diphosphate → Hydroxy ethyl Thiamin diphosphate + lipoamide in the cytoplasm. Lipoamide synthase (EC 1.2.4.1), encoded by ERR2221296.contigs.RAST.CDS.1301 and unknown gene.